Organism: Glycomyces harbinensis. Proteins placed by automatic annotation (unreviewed entries).

Sub-pathway: 1-deoxy-D-xylulose 5-phosphate from D-glyceraldehyde 3-phosphate and pyruvate
Step 1 of 1: 1-deoxy-D-xylulose-5-phosphate synthase (EC 2.2.1.7). Genes: dxs (SAMN05216270_103291, A0A1G6U2R6)
  D-glyceraldehyde 3-phosphate + pyruvate + H(+) = 1-deoxy-D-xylulose 5-phosphate + CO2 [RHEA:12605]

Pathway: 1-deoxy-D-xylulose 5-phosphate biosynthesis (metabolic intermediate biosynthesis) in Glycomyces harbinensis.
